MapMan bin: Amino acid metabolism > biosynthesis > pyruvate family > pyruvate-derived amino acids > leucine
Species: Ananas comosus
Database: MapMan bin assignment (PLAZA 5.0)
Identifier: 4.1.3.2.5
Parent bin: Amino acid metabolism > biosynthesis > pyruvate family > pyruvate-derived amino acids
Child terms with annotated genes: Amino acid metabolism > biosynthesis > pyruvate family > pyruvate-derived amino acids > leucine > isopropylmalate isomerase heterodimer (3); Amino acid metabolism > biosynthesis > pyruvate family > pyruvate-derived amino acids > leucine > 3-isopropylmalate dehydrogenase (1)

Amino acid metabolism > biosynthesis > pyruvate family > pyruvate-derived amino acids > leucine > isopropylmalate isomerase heterodimer (3):
LOC109707740, LOC109726699, LOC109726530

Amino acid metabolism > biosynthesis > pyruvate family > pyruvate-derived amino acids > leucine > 3-isopropylmalate dehydrogenase (1):
- Aco014810
